# Peptidoglycan biosynthesis - Schleiferilactobacillus harbinensis
KEGG pathway lhb00550
Organism: Schleiferilactobacillus harbinensis (Prokaryotes > Bacteria > Bacilli > Schleiferilactobacillus)
The steps and any description are KEGG's general ones. This genome's genes are matched to them by orthology.
Class: Metabolism > Glycan biosynthesis and metabolism

Reactions
* UDP-N-acetyl-alpha-D-glucosamine => UDP-N-acetyl-3-(1-carboxyvinyl)-D-glucosamine. Phosphoenolpyruvate + UDP-N-acetyl-alpha-D-glucosamine <=> UDP-N-acetyl-3-(1-carboxyvinyl)-D-glucosamine + Orthophosphate (R00660, EC 2.5.1.7). Catalysed by UDP-N-acetylglucosamine 1-carboxyvinyltransferase: D1010_03725.
* UDP-N-acetylmuramate => UDP-N-acetylmuramoyl-L-alanine. ATP + UDP-N-acetylmuramate + L-Alanine <=> ADP + Orthophosphate + UDP-N-acetylmuramoyl-L-alanine (R03193, EC 6.3.2.8). Catalysed by UDP-N-acetylmuramate--alanine ligase: D1010_07065.
* UDP-N-acetylmuramoyl-L-alanine => UDP-N-acetylmuramoyl-L-alanyl-D-glutamate. ATP + UDP-N-acetylmuramoyl-L-alanine + D-Glutamate <=> ADP + Orthophosphate + UDP-N-acetylmuramoyl-L-alanyl-D-glutamate (R02783, EC 6.3.2.9). Catalysed by UDP-N-acetylmuramoylalanine--D-glutamate ligase: D1010_07940.
* UDP-N-acetylmuramoyl-L-alanyl-gamma-D-glutamyl-L-lysine + D-Alanyl-D-alanine => UDPMurNAc(oyl-L-Ala-D-gamma-Glu-L-Lys-D-Ala-D-Ala). ATP + UDP-N-acetylmuramoyl-L-alanyl-gamma-D-glutamyl-L-lysine + D-Alanyl-D-alanine <=> ADP + Orthophosphate + UDPMurNAc(oyl-L-Ala-D-gamma-Glu-L-Lys-D-Ala-D-Ala) (R04573, EC 6.3.2.10). Catalysed by UDP-N-acetylmuramoyl-tripeptide--D-alanyl-D-alanine ligase: murF (D1010_03755).
* UDPMurNAc(oyl-L-Ala-D-gamma-Glu-L-Lys-D-Ala-D-Ala) + di-trans,poly-cis-Undecaprenyl phosphate => MurAc(oyl-L-Ala-D-gamma-Glu-L-Lys-D-Ala-D-Ala)-diphospho-undecaprenol. UDPMurNAc(oyl-L-Ala-D-gamma-Glu-L-Lys-D-Ala-D-Ala) + di-trans,poly-cis-Undecaprenyl phosphate <=> UMP + MurAc(oyl-L-Ala-D-gamma-Glu-L-Lys-D-Ala-D-Ala)-diphospho-undecaprenol (R05629, EC 2.7.8.13). Catalysed by phospho-N-acetylmuramoyl-pentapeptide-transferase: D1010_07935.
* MurAc(oyl-L-Ala-D-gamma-Glu-L-Lys-D-Ala-D-Ala)-diphospho-undecaprenol => Undecaprenyl-diphospho-N-acetylmuramoyl-(N-acetylglucosamine)-L-alanyl-gamma-D-glutamyl-L-lysyl-D-alanyl-D-alanine. MurAc(oyl-L-Ala-D-gamma-Glu-L-Lys-D-Ala-D-Ala)-diphospho-undecaprenol + UDP-N-acetyl-alpha-D-glucosamine <=> Undecaprenyl-diphospho-N-acetylmuramoyl-(N-acetylglucosamine)-L-alanyl-gamma-D-glutamyl-L-lysyl-D-alanyl-D-alanine + UDP (R05662, EC 2.4.1.227). Catalysed by UDP-N-acetylglucosamine--N-acetylmuramyl-(pentapeptide) pyrophosphoryl-undecaprenol N-acetylglucosamine transferase: murG (D1010_07945).
* Undecaprenyl-diphospho-N-acetylmuramoyl-(N-acetylglucosamine)-L-alanyl-gamma-D-glutamyl-L-lysyl-D-alanyl-D-alanine => Undecaprenyl-diphospho-N-acetylmuramoyl-(N-acetylglucosamine)-L-alanyl-D-isoglutaminyl-L-lysyl-D-alanyl-D-alanine. ATP + Undecaprenyl-diphospho-N-acetylmuramoyl-(N-acetylglucosamine)-L-alanyl-gamma-D-glutamyl-L-lysyl-D-alanyl-D-alanine + Ammonia <=> ADP + Orthophosphate + Undecaprenyl-diphospho-N-acetylmuramoyl-(N-acetylglucosamine)-L-alanyl-D-isoglutaminyl-L-lysyl-D-alanyl-D-alanine (R05030, EC 6.3.5.13). Catalysed by lipid II isoglutaminyl synthase (glutamine-hydrolysing): D1010_13525; lipid II isoglutaminyl synthase (glutamine-hydrolysing): D1010_07625.
* UDP-N-acetylmuramoyl-L-alanyl-D-glutamate => UDP-N-acetylmuramoyl-L-alanyl-gamma-D-glutamyl-meso-2,6-diaminopimelate. ATP + UDP-N-acetylmuramoyl-L-alanyl-D-glutamate + meso-2,6-Diaminoheptanedioate <=> ADP + Orthophosphate + UDP-N-acetylmuramoyl-L-alanyl-gamma-D-glutamyl-meso-2,6-diaminopimelate (R02788, EC 6.3.2.13). Catalysed by UDP-N-acetylmuramoyl-L-alanyl-D-glutamate--2,6-diaminopimelate ligase: D1010_13380.
* UDP-N-acetylmuramoyl-L-alanyl-gamma-D-glutamyl-meso-2,6-diaminopimelate + D-Alanyl-D-alanine => UDP-N-acetylmuramoyl-L-alanyl-D-glutamyl-6-carboxy-L-lysyl-D-alanyl-D-alanine. ATP + UDP-N-acetylmuramoyl-L-alanyl-gamma-D-glutamyl-meso-2,6-diaminopimelate + D-Alanyl-D-alanine <=> ADP + Orthophosphate + UDP-N-acetylmuramoyl-L-alanyl-D-glutamyl-6-carboxy-L-lysyl-D-alanyl-D-alanine (R04617, EC 6.3.2.10). Catalysed by UDP-N-acetylmuramoyl-tripeptide--D-alanyl-D-alanine ligase: murF.
* UDP-N-acetylmuramoyl-L-alanyl-D-glutamyl-6-carboxy-L-lysyl-D-alanyl-D-alanine + di-trans,poly-cis-Undecaprenyl phosphate => Undecaprenyl-diphospho-N-acetylmuramoyl-L-alanyl-D-glutamyl-meso-2,6-diaminopimeloyl-D-alanyl-D-alanine. UDP-N-acetylmuramoyl-L-alanyl-D-glutamyl-6-carboxy-L-lysyl-D-alanyl-D-alanine + di-trans,poly-cis-Undecaprenyl phosphate <=> UMP + Undecaprenyl-diphospho-N-acetylmuramoyl-L-alanyl-D-glutamyl-meso-2,6-diaminopimeloyl-D-alanyl-D-alanine (R05630, EC 2.7.8.13). Catalysed by phospho-N-acetylmuramoyl-pentapeptide-transferase: D1010_07935.
* Undecaprenyl-diphospho-N-acetylmuramoyl-L-alanyl-D-glutamyl-meso-2,6-diaminopimeloyl-D-alanyl-D-alanine => Undecaprenyl-diphospho-N-acetylmuramoyl-(N-acetylglucosamine)-L-alanyl-D-glutamyl-meso-2,6-diaminopimeloyl-D-alanyl-D-alanine. Undecaprenyl-diphospho-N-acetylmuramoyl-L-alanyl-D-glutamyl-meso-2,6-diaminopimeloyl-D-alanyl-D-alanine + UDP-N-acetyl-alpha-D-glucosamine <=> Undecaprenyl-diphospho-N-acetylmuramoyl-(N-acetylglucosamine)-L-alanyl-D-glutamyl-meso-2,6-diaminopimeloyl-D-alanyl-D-alanine + UDP (R05032, EC 2.4.1.227). Catalysed by UDP-N-acetylglucosamine--N-acetylmuramyl-(pentapeptide) pyrophosphoryl-undecaprenol N-acetylglucosamine transferase: murG.
* D-Alanine <=> D-Alanyl-D-alanine. ATP + 2 D-Alanine <=> ADP + Orthophosphate + D-Alanyl-D-alanine (R01150, EC 6.3.2.4). Catalysed by D-alanine-D-alanine ligase: D1010_01285, D1010_03750.
* di-trans,poly-cis-Undecaprenol => di-trans,poly-cis-Undecaprenyl phosphate. ATP + di-trans,poly-cis-Undecaprenol <=> ADP + di-trans,poly-cis-Undecaprenyl phosphate (R05626, EC 2.7.1.66). Catalysed by undecaprenol kinase: D1010_09255.
* trans,trans-Farnesyl diphosphate => di-trans,poly-cis-Undecaprenyl diphosphate. trans,trans-Farnesyl diphosphate + 8 Isopentenyl diphosphate <=> di-trans,poly-cis-Undecaprenyl diphosphate + 8 Diphosphate (R06447, EC 2.5.1.31). Catalysed by undecaprenyl diphosphate synthase: D1010_10310.
* di-trans,poly-cis-Undecaprenyl diphosphate => di-trans,poly-cis-Undecaprenyl phosphate. di-trans,poly-cis-Undecaprenyl diphosphate + H2O <=> di-trans,poly-cis-Undecaprenyl phosphate + Orthophosphate (R05627, EC 3.6.1.27). Catalysed by undecaprenyl-diphosphatase: D1010_05035; undecaprenyl-diphosphatase: D1010_06820.

Other genes on the map
* D1010_08855: PBP1A family penicillin-binding protein [K05366; EC 2.4.99.28, 3.4.16.4]
* D1010_07005: PBP1A family penicillin-binding protein [K12555; EC 2.4.99.28, 3.4.16.4]
* D1010_00760: glycosyl transferase family 51 [K18770; EC 2.4.99.28, 3.4.16.4]
* D1010_07930: PASTA domain-containing protein [K08724]
* D1010_10915: penicillin-binding protein 2 [K21465]
* D1010_13435: D-alanyl-D-alanine carboxypeptidase [K07258; EC 3.4.16.4]
* D1010_11205: penicillin-binding protein [K03693]
